# HTR1D
Organism: Macaca mulatta

Ligands in cell-cell communication lists:
1. S100A10 (Protein S100-A10): listed by ConnectomeDB2025; inferred from the human pair; PMID 19211900